A KEGG organism pathway
Organism: Vibrio japonicus (Prokaryotes > Bacteria > other Gammaproteobacteria > Vibrio)
Derived from the reference map by orthology, which does not show that the pathway is active here.

Reaction sequence 1
(1) D-Fructose 6-phosphate => D-Glucosamine 6-phosphate. L-Glutamine + D-Fructose 6-phosphate <=> L-Glutamate + D-Glucosamine 6-phosphate (R00768, EC 2.6.1.16). Catalysed by glutamine---fructose-6-phosphate transaminase (isomerizing): glmS (NP165_11355).
(2) D-Glucosamine 6-phosphate <=> alpha-D-Glucosamine 1-phosphate. alpha-D-Glucosamine 1-phosphate <=> D-Glucosamine 6-phosphate (R02060, EC 5.4.2.10). Catalysed by phosphoglucosamine mutase: glmM (NP165_10660).
(3) alpha-D-Glucosamine 1-phosphate => N-Acetyl-alpha-D-glucosamine 1-phosphate. Acetyl-CoA + alpha-D-Glucosamine 1-phosphate <=> CoA + N-Acetyl-alpha-D-glucosamine 1-phosphate (R05332, EC 2.3.1.157). Catalysed by bifunctional UDP-N-acetylglucosamine pyrophosphorylase / glucosamine-1-phosphate N-acetyltransferase: glmU (NP165_13155).
(4) N-Acetyl-alpha-D-glucosamine 1-phosphate => UDP-N-acetyl-alpha-D-glucosamine. UTP + N-Acetyl-alpha-D-glucosamine 1-phosphate <=> Diphosphate + UDP-N-acetyl-alpha-D-glucosamine (R00416, EC 2.7.7.23). Catalysed by bifunctional UDP-N-acetylglucosamine pyrophosphorylase / glucosamine-1-phosphate N-acetyltransferase: glmU.
(5) UDP-N-acetyl-alpha-D-glucosamine => UDP-N-acetyl-3-(1-carboxyvinyl)-D-glucosamine. Phosphoenolpyruvate + UDP-N-acetyl-alpha-D-glucosamine <=> UDP-N-acetyl-3-(1-carboxyvinyl)-D-glucosamine + Orthophosphate (R00660, EC 2.5.1.7). Catalysed by UDP-N-acetylglucosamine 1-carboxyvinyltransferase: murA (NP165_11580).
(6) UDP-N-acetyl-3-(1-carboxyvinyl)-D-glucosamine => UDP-N-acetylmuramate. UDP-N-acetylmuramate + NAD+ <=> UDP-N-acetyl-3-(1-carboxyvinyl)-D-glucosamine + NADH + H+ (R03191, EC 1.3.1.98). Catalysed by UDP-N-acetylmuramate dehydrogenase: murB (NP165_12355). Alternatively: UDP-N-acetylmuramate + NADP+ <=> UDP-N-acetyl-3-(1-carboxyvinyl)-D-glucosamine + NADPH + H+ (R03192, EC 1.3.1.98). Catalysed by UDP-N-acetylmuramate dehydrogenase: murB.

Reaction sequence 2
(1) alpha-D-Galactose => alpha-D-Galactose 1-phosphate. ATP + alpha-D-Galactose <=> ADP + alpha-D-Galactose 1-phosphate (R01092, EC 2.7.1.6). Catalysed by galactokinase: galK (NP165_14800).
(2) alpha-D-Galactose 1-phosphate <=> UDP-alpha-D-galactose. UDP-glucose + alpha-D-Galactose 1-phosphate <=> D-Glucose 1-phosphate + UDP-alpha-D-galactose (R00955, EC 2.7.7.12). Catalysed by UDPglucose--hexose-1-phosphate uridylyltransferase: NP165_14805.

Reaction sequence 3
(1) UDP-glucose => UDP-glucuronate. UDP-glucose + H2O + 2 NAD+ <=> UDP-glucuronate + 2 NADH + 2 H+ (R00286, EC 1.1.1.22). Catalysed by UDPglucose 6-dehydrogenase: NP165_12325.
(2) UDP-glucuronate <=> UDP-D-galacturonate (R01385, EC 5.1.3.6). Catalysed by UDP-glucuronate 4-epimerase: NP165_12510.

Reaction sequence 4 (genes listed for only part of it)
(1) alpha-D-Glucose => alpha-D-Glucose 6-phosphate. Reaction R01786 or R02189. No gene is listed for this step.
(2) alpha-D-Glucose 6-phosphate <=> D-Glucose 1-phosphate. D-Glucose 1-phosphate <=> alpha-D-Glucose 6-phosphate (R00959, EC 5.4.2.2). Catalysed by phosphoglucomutase: pgm (NP165_09300).
(3) D-Glucose 1-phosphate <=> UDP-glucose. UTP + D-Glucose 1-phosphate <=> Diphosphate + UDP-glucose (R00289, EC 2.7.7.9). Catalysed by UTP--glucose-1-phosphate uridylyltransferase: galU (NP165_01700).

Further reactions
* 1,6-Anhydro-N-acetyl-beta-muramate => N-Acetylmuramic acid 6-phosphate. ATP + 1,6-Anhydro-N-acetyl-beta-muramate + H2O <=> ADP + N-Acetylmuramic acid 6-phosphate (R12755, EC 2.7.1.170). Catalysed by anhydro-N-acetylmuramic acid kinase: NP165_10490.
* N-Acetyl-D-glucosamine => N-Acetyl-D-glucosamine 6-phosphate. ATP + N-Acetyl-D-glucosamine <=> ADP + N-Acetyl-D-glucosamine 6-phosphate (R01201, EC 2.7.1.59). Catalysed by N-acetylglucosamine kinase: nagK (NP165_06305).
* D-Mannose 6-phosphate <=> D-Mannose 1-phosphate (R01818, EC 5.4.2.8). Catalysed by phosphomannomutase: NP165_15740.
* UDP-glucose <=> UDP-alpha-D-galactose (R00291, EC 5.1.3.2). Catalysed by UDP-glucose 4-epimerase: galE (NP165_13550), galE (NP165_14810).
* D-Glucosamine 6-phosphate => D-Fructose 6-phosphate. D-Glucosamine 6-phosphate + H2O <=> D-Fructose 6-phosphate + Ammonia (R00765, EC 3.5.99.6). Catalysed by glucosamine-6-phosphate deaminase: nagB (NP165_16480).
* UDP-N-acetyl-alpha-D-glucosamine <=> UDP-N-acetyl-D-mannosamine (R00420, EC 5.1.3.14). Catalysed by UDP-N-acetylglucosamine 2-epimerase (non-hydrolysing): wecB (NP165_16220).
* Chitin => N-Acetyl-D-glucosamine. Chitin + H2O <=> N-Acetyl-D-glucosamine + Chitin (R01206, EC 3.2.1.14). Catalysed by chitinase: NP165_16440.
* N-Acetyl-D-mannosamine => N-Acetyl-D-mannosamine 6-phosphate. ATP + N-Acetyl-D-mannosamine <=> ADP + N-Acetyl-D-mannosamine 6-phosphate (R02705, EC 2.7.1.60). Catalysed by N-acylmannosamine kinase: NP165_17325.
* N-Acetyl-D-mannosamine 6-phosphate <=> N-Acetyl-D-glucosamine 6-phosphate. N-Acetyl-D-glucosamine 6-phosphate <=> N-Acetyl-D-mannosamine 6-phosphate (R02087, EC 5.1.3.9). Catalysed by N-acylglucosamine-6-phosphate 2-epimerase: NP165_17330, NP165_17475.
* N-Acetyl-D-glucosamine 6-phosphate => D-Glucosamine 6-phosphate. N-Acetyl-D-glucosamine 6-phosphate + H2O <=> D-Glucosamine 6-phosphate + Acetate (R02059, EC 3.5.1.25). Catalysed by N-acetylglucosamine-6-phosphate deacetylase: nagA (NP165_09345), nagA (NP165_17320).
* N-Acetyl-D-glucosamine => N-Acetyl-D-glucosamine 6-phosphate. Protein N(pi)-phospho-L-histidine + N-Acetyl-D-glucosamine <=> Protein histidine + N-Acetyl-D-glucosamine 6-phosphate (R05199, EC 2.7.1.193). Catalysed by sugar PTS system EIIA component: crr (NP165_03465); N-acetylglucosamine PTS system EIICBA or EIICB component: nagE (NP165_09340).
* D-Glucosamine => D-Glucosamine 6-phosphate. ATP + D-Glucosamine <=> ADP + D-Glucosamine 6-phosphate (R01961, EC 2.7.1.8). Catalysed by glucosamine kinase: NP165_10775.
* Chitin => Chitobiose. Chitin + H2O <=> Chitobiose + Chitin (R02334, EC 3.2.1.14). Catalysed by chitinase: NP165_16440.
* Chitobiose => N-Acetyl-D-glucosamine. Chitobiose + H2O <=> 2 N-Acetyl-D-glucosamine (R00022, EC 3.2.1.52). Catalysed by beta-N-acetylhexosaminidase: nagZ (NP165_10485); hexosaminidase: NP165_10780.
* Chitobiose => N-Acetyl-D-glucosamine + N-Acetyl-alpha-D-glucosamine 1-phosphate. Chitobiose + Orthophosphate <=> N-Acetyl-D-glucosamine + N-Acetyl-alpha-D-glucosamine 1-phosphate (R09942, EC 2.4.1.280). Catalysed by N,N'-diacetylchitobiose phosphorylase: NP165_10785.
* N-Acetylmuramic acid 6-phosphate <=> N-Acetyl-D-glucosamine 6-phosphate. (R)-Lactate + N-Acetyl-D-glucosamine 6-phosphate <=> N-Acetylmuramic acid 6-phosphate + H2O (R08555, EC 4.2.1.126). Catalysed by N-acetylmuramic acid 6-phosphate etherase: murQ (NP165_10495).
* N-Acetylmuramate => N-Acetylmuramic acid 6-phosphate. N-Acetylmuramate + Protein N(pi)-phospho-L-histidine <=> N-Acetylmuramic acid 6-phosphate + Protein histidine (R08559, EC 2.7.1.192). Catalysed by sugar PTS system EIIA component: crr.
* alpha-D-Glucose 6-phosphate <=> beta-D-Fructose 6-phosphate (R02740, EC 5.3.1.9). Catalysed by glucose-6-phosphate isomerase: pgi (NP165_01570).
* alpha-D-Glucose 6-phosphate <=> D-Fructose 6-phosphate (R13199, EC 5.3.1.9). Catalysed by glucose-6-phosphate isomerase: pgi.
* D-Glucose 1-phosphate <=> ADP-glucose. ATP + D-Glucose 1-phosphate <=> Diphosphate + ADP-glucose (R00948, EC 2.7.7.27). Catalysed by glucose-1-phosphate adenylyltransferase: glgC (NP165_08430), glgC (NP165_19920).
* D-Glucose 1-phosphate => dTDP-glucose. dTTP + D-Glucose 1-phosphate <=> Diphosphate + dTDP-glucose (R02328, EC 2.7.7.24). Catalysed by glucose-1-phosphate thymidylyltransferase: rfbA (NP165_09985).
* D-Fructose => D-Fructose 6-phosphate. ATP + D-Fructose <=> ADP + D-Fructose 6-phosphate (R00760, EC 2.7.1.4). Catalysed by fructokinase: NP165_10100.
* D-Glucose => alpha-D-Glucose 6-phosphate. Protein N(pi)-phospho-L-histidine + D-Glucose <=> Protein histidine + alpha-D-Glucose 6-phosphate (R02738, EC 2.7.1.199). Catalysed by sugar PTS system EIIA component: crr; glucose PTS system EIICB or EIICBA component: ptsG (NP165_04655); glucose PTS system EIICBA or EIICB component: NP165_17480.

This pathway is Amino sugar and nucleotide sugar metabolism - Vibrio japonicus.
KEGG pathway vjp00520
Class: Metabolism > Glycan biosynthesis and metabolism

Modules complete in this genome
* UDP-Gal biosynthesis, Gal => UDP-Gal (M00554)
* UDP-GlcNAc biosynthesis, prokaryotes, Fru-6P => UDP-GlcNAc (M00909)
* UDP-MurNAc biosynthesis, Fru-6P => UDP-MurNAc (M00995)
* UDP-GlcA/GalA biosynthesis, UDP-Glc => UDP-GlcA => UDP-GalA (M00999)
